Organism: Martelella alba. Proteins placed by automatic annotation (unreviewed entries).

Sub-pathway: isocitrate from oxaloacetate
Step 1 of 2: citrate synthase (unknown stereospecificity) (EC 2.3.3.16); citrate (Si)-synthase (EC 2.3.3.1). Genes: gltA (FJU08_01105, A0A506UIM6)
  oxaloacetate + acetyl-CoA + H2O = citrate + CoA + H(+) [RHEA:16845]
Step 2 of 2: aconitate hydratase (EC 4.2.1.3); 2-methylisocitrate dehydratase (EC 4.2.1.99). Genes: acnA (FJU08_09935, A0A506UAN7)
  citrate = D-threo-isocitrate [RHEA:10336]
  (2S,3R)-3-hydroxybutane-1,2,3-tricarboxylate = 2-methyl-cis-aconitate + H2O [RHEA:17941]

Sub-pathway: succinate from succinyl-CoA (ligase route)
Step 1 of 1: succinate--CoA ligase (ADP-forming) (EC 6.2.1.5); succinate--CoA ligase (GDP-forming) (EC 6.2.1.4). Genes: sucD (FJU08_09195, A0A506UCJ8)
  succinate + ATP + CoA = succinyl-CoA + ADP + phosphate [RHEA:17661]
  GTP + succinate + CoA = succinyl-CoA + GDP + phosphate [RHEA:22120]
Step 1 of 1: succinate--CoA ligase (ADP-forming) (EC 6.2.1.5); succinate--CoA ligase (GDP-forming) (EC 6.2.1.4); malate--CoA ligase (EC 6.2.1.9). Genes: sucC (FJU08_09200, A0A506U8T8)
  succinate + ATP + CoA = succinyl-CoA + ADP + phosphate [RHEA:17661]
  GTP + succinate + CoA = succinyl-CoA + GDP + phosphate [RHEA:22120]
  (S)-malate + ATP + CoA = (S)-malyl-CoA + ADP + phosphate [RHEA:26193]

Sub-pathway: fumarate from succinate (eukaryal route)
Step 1 of 1: succinate dehydrogenase (EC 1.3.5.1). Genes: FJU08_09230 (A0A506UBB7), FJU08_09225 (A0A506UG07)
  a quinone + succinate = fumarate + a quinol [RHEA:40523]

Sub-pathway: (S)-malate from fumarate
Step 1 of 1: fumarate hydratase (EC 4.2.1.2). Genes: fumC (FJU08_13400, A0A506U9L5)
  (S)-malate = fumarate + H2O [RHEA:12460]

Not placed at a step:
Other members. Genes: sdhD (FJU08_09235, A0A506UDV6), FJU08_07545 (A0A506UF79)

Pathway: tricarboxylic acid cycle (carbohydrate metabolism) in Martelella alba.
